Organism: Lolium perenne
Source: MapMan bin assignment (PLAZA 5.0)

Genes assigned to this bin (2):
- V3.Lp_chr2_0G17958
- V3.Lp_chr6_0G10406

MapMan bin: Nucleotide metabolism > purines > salvage pathway > adenosine kinase
Identifier: 6.1.3.3
Parent bin: Nucleotide metabolism > purines > salvage pathway
